MapMan bin: Protein translocation > endoplasmic reticulum > co-translational insertion system > accessory component Sec62
Species: Sequoiadendron giganteum
Database: MapMan bin assignment (PLAZA 5.0)
Identifier: 23.3.1.4
Parent bin: Protein translocation > endoplasmic reticulum > co-translational insertion system

Genes assigned to this bin (1):
- SEGI_31334
